Organism: Thermoplasma acidophilum DSM 1728. Proteins placed by automatic annotation (unreviewed entries).

Other members. Genes: Ta0660 (Q9HKE1), Ta0659 (Q9HKE2), Ta0658 (Q9HKE3), Ta0655 (Q9HKE6), Ta0654 (Q9HKE7)

Pathway: adenosylcobalamin biosynthesis (cofactor biosynthesis) in Thermoplasma acidophilum DSM 1728.
